Pathway: alpha-Linolenic acid metabolism - Deinococcus radiopugnans
KEGG pathway dsw00592
Organism: Deinococcus radiopugnans (Prokaryotes > Bacteria > Deinococcota > Deinococcus)
Derived from the reference map by orthology, which does not show that the pathway is active here.
Class: Metabolism > Lipid metabolism

## Reactions
  3-Oxo-OPC8-CoA => OPC6-CoA. OPC6-CoA + Acetyl-CoA <=> CoA + 3-Oxo-OPC8-CoA (R07891, EC 2.3.1.16). Catalysed by acetyl-CoA acyltransferase: QR90_05190.
  3-Oxo-OPC6-CoA => OPC4-CoA. OPC4-CoA + Acetyl-CoA <=> CoA + 3-Oxo-OPC6-CoA (R07895, EC 2.3.1.16). Catalysed by acetyl-CoA acyltransferase: QR90_05190.
  3-Oxo-OPC4-CoA => (+)-7-Isojasmonic acid CoA. (+)-7-Isojasmonic acid CoA + Acetyl-CoA <=> CoA + 3-Oxo-OPC4-CoA (R07899, EC 2.3.1.16). Catalysed by acetyl-CoA acyltransferase: QR90_05190.
